# C5-Branched dibasic acid metabolism - Bifidobacterium catenulatum subsp. kashiwanohense JCM 15439 = DSM 21854
KEGG pathway bks00660
Organism: Bifidobacterium catenulatum subsp. kashiwanohense JCM 15439 = DSM 21854 (Prokaryotes > Bacteria > Actinomycetota > Bifidobacterium)
Projected from a reference pathway through KEGG orthologs, so not all of it need apply to this organism.
Class: Metabolism > Carbohydrate metabolism

Isoleucine biosynthesis, pyruvate => 2-oxobutanoate (module M00535, partly present):
1) Pyruvate => (R)-2-Methylmalate. Reaction R07399. No gene is listed for this step.
2) (R)-2-Methylmalate <=> 2-Methylmaleate. (R)-2-Methylmalate <=> 2-Methylmaleate + H2O (R03896, EC 4.2.1.35). Catalysed by 3-isopropylmalate/(R)-2-methylmalate dehydratase large subunit: BBKW_0185; 3-isopropylmalate/(R)-2-methylmalate dehydratase small subunit: BBKW_0186.
3) 2-Methylmaleate <=> D-erythro-3-Methylmalate. 2-Methylmaleate + H2O <=> D-erythro-3-Methylmalate (R03898, EC 4.2.1.35). Catalysed by 3-isopropylmalate/(R)-2-methylmalate dehydratase large subunit: BBKW_0185; 3-isopropylmalate/(R)-2-methylmalate dehydratase small subunit: BBKW_0186.
4) D-erythro-3-Methylmalate <=> 2-Oxobutanoate. 2-Oxobutanoate + CO2 + NADH + H+ <=> D-erythro-3-Methylmalate + NAD+ (R00994, EC 1.1.1.85). Catalysed by 3-isopropylmalate dehydrogenase: BBKW_1571.

Further reactions:
Pyruvate => (S)-2-Acetolactate. (S)-2-Acetolactate + CO2 <=> 2 Pyruvate (R00226, EC 2.2.1.6). Catalysed by acetolactate synthase I/II/III large subunit: BBKW_0234; acetolactate synthase I/III small subunit: BBKW_0233.
Itaconate <=> Itaconyl-CoA. ATP + Itaconate + CoA <=> ADP + Orthophosphate + Itaconyl-CoA (R02404, EC 6.2.1.5). Catalysed by succinyl-CoA synthetase alpha subunit: BBKW_1094; succinyl-CoA synthetase beta subunit: BBKW_1095.
